GMP biosynthesis in Geobacillus thermopakistaniensis

Class: Purine metabolism. Proteins placed by automatic annotation (unreviewed entries).

Sub-pathway: GMP from XMP (L-Gln route)
Step 1 of 1: GMP synthase (glutamine-hydrolyzing) (EC 6.3.5.2). Genes: guaA (T260_10305, A0A7U9JAS3)
  XMP + L-glutamine + ATP + H2O = GMP + L-glutamate + AMP + diphosphate + 2 H(+) [RHEA:11680]
